Organism: Haloflavibacter putidus. Proteins placed by automatic annotation (unreviewed entries).

Sub-pathway: (R)-pantoate from 3-methyl-2-oxobutanoate
Step 1 of 2: 3-methyl-2-oxobutanoate hydroxymethyltransferase (EC 2.1.2.11). Genes: panB (FKR84_06935, A0A507ZZW7)
  (6R)-5,10-methylene-5,6,7,8-tetrahydrofolate + 3-methyl-2-oxobutanoate + H2O = 2-dehydropantoate + (6S)-5,6,7,8-tetrahydrofolate [RHEA:11824]

Sub-pathway: beta-alanine from L-aspartate
Step 1 of 1: aspartate 1-decarboxylase (EC 4.1.1.11). Genes: panD (FKR84_00520, A0A507ZW56)
  L-aspartate + H(+) = beta-alanine + CO2 [RHEA:19497]

Sub-pathway: (R)-pantothenate from (R)-pantoate and beta-alanine
Step 1 of 1: pantoate--beta-alanine ligase (AMP-forming) (EC 6.3.2.1). Genes: panC (FKR84_00515, A0A507ZVK0)
  (R)-pantoate + beta-alanine + ATP = (R)-pantothenate + AMP + diphosphate + H(+) [RHEA:10912]

Pathway: (R)-pantothenate biosynthesis (cofactor biosynthesis) in Haloflavibacter putidus.
